# Thiamine metabolism - Listeria welshimeri
KEGG pathway lwe00730
Organism: Listeria welshimeri (Prokaryotes > Bacteria > Bacilli > Listeria)
Projected from a reference pathway through KEGG orthologs, so not all of it need apply to this organism.
Class: Metabolism > Metabolism of cofactors and vitamins

## Thiamine salvage pathway, HMP/HET => TMP (module M00899, complete in this genome)
1. 5-(2-Hydroxyethyl)-4-methylthiazole => 4-Methyl-5-(2-phosphooxyethyl)thiazole. ATP + 5-(2-Hydroxyethyl)-4-methylthiazole <=> ADP + 4-Methyl-5-(2-phosphooxyethyl)thiazole (R04448, EC 2.7.1.50). Catalysed by hydroxyethylthiazole kinase: thiM (lwe0287).
2. New starting compound: 4-Amino-5-hydroxymethyl-2-methylpyrimidine => 4-Amino-2-methyl-5-(phosphooxymethyl)pyrimidine. ATP + 4-Amino-5-hydroxymethyl-2-methylpyrimidine <=> ADP + 4-Amino-2-methyl-5-(phosphooxymethyl)pyrimidine (R03471, EC 2.7.1.49). Catalysed by hydroxymethylpyrimidine/phosphomethylpyrimidine kinase: lwe0288.
3. 4-Amino-2-methyl-5-(phosphooxymethyl)pyrimidine => 4-Amino-5-hydroxymethyl-2-methylpyrimidine diphosphate. ATP + 4-Amino-2-methyl-5-(phosphooxymethyl)pyrimidine <=> ADP + 4-Amino-5-hydroxymethyl-2-methylpyrimidine diphosphate (R04509, EC 2.7.4.7). Catalysed by hydroxymethylpyrimidine/phosphomethylpyrimidine kinase: lwe0288.
4. 4-Amino-5-hydroxymethyl-2-methylpyrimidine diphosphate + 4-Methyl-5-(2-phosphooxyethyl)thiazole => Thiamin monophosphate. 4-Amino-5-hydroxymethyl-2-methylpyrimidine diphosphate + 4-Methyl-5-(2-phosphooxyethyl)thiazole <=> Diphosphate + Thiamin monophosphate (R03223, EC 2.5.1.3). Catalysed by thiamine-phosphate pyrophosphorylase: thiE (lwe0289).

## Further reactions
  Adenylyl-[sulfur-carrier protein] => Thiocarboxy-[sulfur-carrier protein]. [Enzyme]-S-sulfanylcysteine + Adenylyl-[sulfur-carrier protein] + Reduced acceptor <=> AMP + Thiocarboxy-[sulfur-carrier protein] + [Enzyme]-cysteine + Acceptor (R07461, EC 2.8.1.4). Catalysed by tRNA uracil 4-sulfurtransferase: thiI (lwe1605).
  4-Amino-5-hydroxymethyl-2-methylpyrimidine diphosphate + 2-(2-Carboxy-4-methylthiazol-5-yl)ethyl phosphate => Thiamin monophosphate. 4-Amino-5-hydroxymethyl-2-methylpyrimidine diphosphate + 2-(2-Carboxy-4-methylthiazol-5-yl)ethyl phosphate <=> Thiamin monophosphate + Diphosphate + CO2 (R10712, EC 2.5.1.3). Catalysed by thiamine-phosphate pyrophosphorylase: thiE.
  Thiamin monophosphate => Thiamine. Thiamin monophosphate + H2O <=> Thiamine + Orthophosphate (R02135, EC 3.1.3.100). Catalysed by ribosome biogenesis GTPase / thiamine phosphate phosphatase: lwe1347, lwe1838.
  Thiamine => Thiamin diphosphate. ATP + Thiamine <=> AMP + Thiamin diphosphate (R00619, EC 2.7.6.2). Catalysed by thiamine pyrophosphokinase: lwe1836.
  Thiamin diphosphate => Thiamin monophosphate. Thiamin diphosphate + H2O <=> Thiamin monophosphate + Orthophosphate (R00615, EC 3.6.1.-). Catalysed by ribosome biogenesis GTPase / thiamine phosphate phosphatase: lwe1347, lwe1838.
  Thiamin diphosphate => Thiamin triphosphate. Thiamin diphosphate + ADP <=> Thiamin triphosphate + AMP (R11319, EC 2.7.4.3). Catalysed by adenylate kinase: adk (lwe2561).
  Thiamine => 4-Amino-5-hydroxymethyl-2-methylpyrimidine + 5-(2-Hydroxyethyl)-4-methylthiazole. Thiamine + H2O <=> 4-Amino-5-hydroxymethyl-2-methylpyrimidine + 5-(2-Hydroxyethyl)-4-methylthiazole + H+ (R02133, EC 3.5.99.2). Catalysed by thiaminase (transcriptional activator TenA): lwe0286.
  4-Amino-5-aminomethyl-2-methylpyrimidine => 4-Amino-5-hydroxymethyl-2-methylpyrimidine. 4-Amino-5-aminomethyl-2-methylpyrimidine + H2O <=> 4-Amino-5-hydroxymethyl-2-methylpyrimidine + Ammonia (R09993, EC 3.5.99.2). Catalysed by thiaminase (transcriptional activator TenA): lwe0286.
  D-Glyceraldehyde 3-phosphate + Pyruvate => 1-Deoxy-D-xylulose 5-phosphate. Pyruvate + D-Glyceraldehyde 3-phosphate <=> 1-Deoxy-D-xylulose 5-phosphate + CO2 (R05636, EC 2.2.1.7). Catalysed by 1-deoxy-D-xylulose-5-phosphate synthase: tktB (lwe1380).
  [Enzyme]-cysteine + L-Cysteine => [Enzyme]-S-sulfanylcysteine. [Enzyme]-cysteine + L-Cysteine <=> [Enzyme]-S-sulfanylcysteine + L-Alanine (R07460, EC 2.8.1.7). Catalysed by cysteine desulfurase: lwe1526, lwe1606.

## Modules complete in this genome
  Thiamine salvage pathway, HMP/HET => TMP (M00899)
